MLOC_66924 targets
Hordeum vulgare, PlantRegMap

Method: promoter motif matches that lie in conserved elements or pass the FunTFBS conservation filter

Targets with a functional binding site (FunTFBS) (3):
MLOC_53853, MLOC_75215, MLOC_8252

Targets with a motif in a conserved element (11):
MLOC_15681, MLOC_18973, MLOC_36345, MLOC_50995, MLOC_51871, MLOC_54246, MLOC_66083, MLOC_67736, MLOC_76503, MLOC_77133, MLOC_80433
